Protoporphyrin-IX biosynthesis in Waddlia chondrophila WSU 86-1044

Class: Porphyrin-containing compound metabolism. Proteins placed by automatic annotation (unreviewed entries).

Sub-pathway: 5-aminolevulinate from L-glutamyl-tRNA(Glu)
Step 1 of 2: glutamyl-tRNA reductase (EC 1.2.1.70). Genes: hemA (wcw_1564, D6YS67)
  (S)-4-amino-5-oxopentanoate + tRNA(Glu) + NADP(+) = L-glutamyl-tRNA(Glu) + NADPH + H(+) [RHEA:12344]
Step 2 of 2: glutamate-1-semialdehyde 2,1-aminomutase (EC 5.4.3.8). Genes: hemL (wcw_1214, D6YWR0)
  (S)-4-amino-5-oxopentanoate = 5-aminolevulinate [RHEA:14265]

Sub-pathway: coproporphyrinogen-III from 5-aminolevulinate
Step 1 of 4: porphobilinogen synthase (EC 4.2.1.24). Genes: hemB (wcw_0038, D6YTF4)
  2 5-aminolevulinate = porphobilinogen + 2 H2O + H(+) [RHEA:24064]
Step 4 of 4: uroporphyrinogen decarboxylase (EC 4.1.1.37). Genes: hemE (wcw_0240, D6YU04)
  uroporphyrinogen III + 4 H(+) = coproporphyrinogen III + 4 CO2 [RHEA:19865]
